# Carbon fixation in photosynthetic organisms - Paraprevotella clara
KEGG pathway pclr00710
Organism: Paraprevotella clara (Prokaryotes > Bacteria > Bacteroidota > Paraprevotella)
Projected from a reference pathway through KEGG orthologs, so not all of it need apply to this organism.
Class: Metabolism > Energy metabolism

## CAM (Crassulacean acid metabolism), light (module M00169, complete in this genome)
(1) (S)-Malate <=> Pyruvate + CO2. (S)-Malate + NADP+ <=> Pyruvate + CO2 + NADPH + H+ (R00216, EC 1.1.1.40). Catalysed by malate dehydrogenase (oxaloacetate-decarboxylating)(NADP+): PC1C4_08940.
(2) Pyruvate => Phosphoenolpyruvate. ATP + Pyruvate + Orthophosphate <=> AMP + Phosphoenolpyruvate + Diphosphate (R00206, EC 2.7.9.1). Catalysed by pyruvate, orthophosphate dikinase: PC1C4_22580.

## Reductive pentose phosphate cycle (Calvin cycle) (module M00165, partly present)
(1) CO2 + D-Ribulose 1,5-bisphosphate => 3-Phospho-D-glycerate. Reaction R00024. No gene is listed for this step.
(2) 3-Phospho-D-glycerate => 3-Phospho-D-glyceroyl phosphate. ATP + 3-Phospho-D-glycerate <=> ADP + 3-Phospho-D-glyceroyl phosphate (R01512, EC 2.7.2.3). Catalysed by phosphoglycerate kinase: pgk (PC1C4_18130).
(3) 3-Phospho-D-glyceroyl phosphate => D-Glyceraldehyde 3-phosphate. D-Glyceraldehyde 3-phosphate + Orthophosphate + NAD+ <=> 3-Phospho-D-glyceroyl phosphate + NADH + H+ (R01061, EC 1.2.1.12). Catalysed by glyceraldehyde 3-phosphate dehydrogenase (phosphorylating): PC1C4_27100.
(4) D-Glyceraldehyde 3-phosphate => Glycerone phosphate. Reaction R01015. No gene is listed for this step.
(5) D-Glyceraldehyde 3-phosphate + Glycerone phosphate => D-Fructose 1,6-bisphosphate. D-Fructose 1,6-bisphosphate <=> Glycerone phosphate + D-Glyceraldehyde 3-phosphate (R01068, EC 4.1.2.13). Catalysed by fructose-bisphosphate aldolase, class II: PC1C4_29270.
(6) D-Fructose 1,6-bisphosphate => D-Fructose 6-phosphate. D-Fructose 1,6-bisphosphate + H2O <=> D-Fructose 6-phosphate + Orthophosphate (R00762, EC 3.1.3.11). Catalysed by fructose-1,6-bisphosphatase III: fbp (PC1C4_24800).
(7) D-Fructose 6-phosphate + D-Glyceraldehyde 3-phosphate <=> D-Erythrose 4-phosphate + D-Xylulose 5-phosphate (R01067, EC 2.2.1.1). Catalysed by transketolase: PC1C4_19870.
(8) D-Erythrose 4-phosphate + Glycerone phosphate => Sedoheptulose 1,7-bisphosphate. Sedoheptulose 1,7-bisphosphate <=> Glycerone phosphate + D-Erythrose 4-phosphate (R01829, EC 4.1.2.13). Catalysed by fructose-bisphosphate aldolase, class II: PC1C4_29270.
(9) From the product of step 7: D-Erythrose 4-phosphate + D-Fructose 6-phosphate => Sedoheptulose 7-phosphate + D-Glyceraldehyde 3-phosphate. Reaction R08575. No gene is listed for this step.
(10) From the product of step 8: Sedoheptulose 1,7-bisphosphate => Sedoheptulose 7-phosphate. Reaction R01845. No gene is listed for this step.
(11) Sedoheptulose 7-phosphate + D-Glyceraldehyde 3-phosphate <=> D-Ribose 5-phosphate + D-Xylulose 5-phosphate (R01641, EC 2.2.1.1). Catalysed by transketolase: PC1C4_19870.
(12) D-Ribose 5-phosphate <=> D-Ribulose 5-phosphate (R01056, EC 5.3.1.6). Catalysed by ribose 5-phosphate isomerase B: PC1C4_19860.
(13) From the product of step 11: D-Xylulose 5-phosphate => D-Ribulose 5-phosphate. D-Ribulose 5-phosphate <=> D-Xylulose 5-phosphate (R01529, EC 5.1.3.1). Catalysed by ribulose-phosphate 3-epimerase: PC1C4_30010.
(14) D-Ribulose 5-phosphate => D-Ribulose 1,5-bisphosphate. Reaction R01523. No gene is listed for this step.

## Further reactions
  Oxaloacetate => (S)-Malate. (S)-Malate + NAD+ <=> Oxaloacetate + NADH + H+ (R00342, EC 1.1.1.37). Catalysed by malate dehydrogenase: PC1C4_02770.
  Oxaloacetate => Phosphoenolpyruvate. ATP + Oxaloacetate <=> ADP + Phosphoenolpyruvate + CO2 (R00341, EC 4.1.1.49). Catalysed by phosphoenolpyruvate carboxykinase (ATP): pckA (PC1C4_04850).

## Modules complete in this genome
  CAM (Crassulacean acid metabolism), light (M00169)
